Organism: Candidozyma pseudohaemuli. Proteins placed by automatic annotation (unreviewed entries).

Sub-pathway: D-ribose 5-phosphate from beta-D-ribopyranose
Step 2 of 2: ribokinase (EC 2.7.1.15). Genes: RBK1 (C7M61_003355, A0A2P7YNV5)
  D-ribose + ATP = D-ribose 5-phosphate + ADP + H(+) [RHEA:13697]

Pathway: D-ribose degradation (carbohydrate metabolism) in Candidozyma pseudohaemuli.
